MapMan bin: Cell wall organisation > cutin and suberin > cuticular lipid formation > alkane-forming pathway > CER1-CER3 alkane-forming complex > electron supply module > electron shuttle hemoprotein (Cyt-b5)
Species: Phyllostachys edulis
Database: MapMan bin assignment (PLAZA 5.0)
Identifier: 21.9.1.7.1.3.2
Parent bin: Cell wall organisation > cutin and suberin > cuticular lipid formation > alkane-forming pathway > CER1-CER3 alkane-forming complex > electron supply module

Genes assigned to this bin (10):
PH02Gene07451, PH02Gene10075, PH02Gene10379, PH02Gene20436, PH02Gene29333, PH02Gene30809, PH02Gene30976, PH02Gene42966, PH02Gene44953, PH02Gene47117
